Hopanoid biosynthesis in Methylobacterium pseudosasicola

Class: Secondary metabolite biosynthesis. Proteins placed by automatic annotation (unreviewed entries).

Other members. Genes: SAMN05192568_10465 (A0A1I4SVE8)
